# Cell wall organisation > hemicellulose > heteromannan

Organism: Zostera marina
Source: MapMan bin assignment (PLAZA 5.0)

Cell wall organisation > hemicellulose > heteromannan > biosynthesis (5):
Zosma01g01400, Zosma02g00840, Zosma02g22020, Zosma03g33060, Zosma03g33080

Cell wall organisation > hemicellulose > heteromannan > modification and degradation (6):
Zosma01g09180, Zosma06g16540, Zosma04g20410, Zosma06g16310, Zosma06g25350, Zosma06g16280

Identifier: 21.2.3
Parent bin: Cell wall organisation > hemicellulose
Child terms with annotated genes: Cell wall organisation > hemicellulose > heteromannan > biosynthesis (5); Cell wall organisation > hemicellulose > heteromannan > modification and degradation (6)
